Organism: Beta vulgaris subsp. vulgaris
Source: MapMan bin assignment (MapMan store resource 534)

Genes assigned to this bin (1):
- bv5_126410_cetj

MapMan bin: Vesicle trafficking > multi-pathway trafficking regulation > vesicle tethering > RAB-GTPase membrane association > RAB-GDI displacement factor (GDF) activities > A-class Rab-GDF protein
Identifier: 22.5.2.4.3.1
Parent bin: Vesicle trafficking > multi-pathway trafficking regulation > vesicle tethering > RAB-GTPase membrane association > RAB-GDI displacement factor (GDF) activities
